MapMan bin: RNA biosynthesis > organelle machinery > RNA polymerase activities > plastid-encoded RNA polymerase (PEP) complex > essential co-factor components > component PAP6/FLN1
Species: Helianthus annuus
Database: MapMan bin assignment (PLAZA 5.0)
Identifier: 15.6.1.2.2.6
Parent bin: RNA biosynthesis > organelle machinery > RNA polymerase activities > plastid-encoded RNA polymerase (PEP) complex > essential co-factor components

Genes assigned to this bin (1):
- HanXRQChr13g0406551
